# Photosynthesis > photophosphorylation > photosystem II > LHC-II complex

Organism: Ananas comosus
Source: MapMan bin assignment (PLAZA 5.0)

Photosynthesis > photophosphorylation > photosystem II > LHC-II complex > component LHCb1/2/3 (8):
- LOC109722589 (chlorophyll a-b binding protein of LHCII type 1)
- Aco004816
- LOC109715037 (chlorophyll a-b binding protein 13, chloroplastic)
- LOC109717303 (chlorophyll a-b binding protein of LHCII type 1-like)
- Aco026888
- Aco006205
- LOC109710195 (chlorophyll a-b binding protein of LHCII type 1-like)
- LOC109717304 (chlorophyll a-b binding protein of LHCII type 1-like)

Photosynthesis > photophosphorylation > photosystem II > LHC-II complex > component LHCb4 (2):
- Aco009130
- Aco009131

Photosynthesis > photophosphorylation > photosystem II > LHC-II complex > component LHCb5 (1):
- LOC109723538 (chlorophyll a-b binding protein CP26, chloroplastic)

Photosynthesis > photophosphorylation > photosystem II > LHC-II complex > component LHCb6 (1):
LOC109706787

Photosynthesis > photophosphorylation > photosystem II > LHC-II complex > component LHCq (1):
- LOC109720143 (chlorophyll a-b binding protein of LHCII type 1)

Identifier: 1.1.1.1
Parent bin: Photosynthesis > photophosphorylation > photosystem II
Child terms with annotated genes: Photosynthesis > photophosphorylation > photosystem II > LHC-II complex > component LHCb1/2/3 (8); Photosynthesis > photophosphorylation > photosystem II > LHC-II complex > component LHCb4 (2); Photosynthesis > photophosphorylation > photosystem II > LHC-II complex > component LHCb5 (1); Photosynthesis > photophosphorylation > photosystem II > LHC-II complex > component LHCb6 (1); Photosynthesis > photophosphorylation > photosystem II > LHC-II complex > component LHCq (1)
